Organism: Streptomyces klenkii. Proteins placed by automatic annotation (unreviewed entries).

Sub-pathway: L-tryptophan from chorismate
Step 1 of 5: anthranilate synthase (EC 4.1.3.27). Genes: trpE (D7231_07700, A0A3B0BSA8)
  chorismate + L-glutamine = anthranilate + pyruvate + L-glutamate + H(+) [RHEA:21732]
Step 2 of 5: anthranilate phosphoribosyltransferase (EC 2.4.2.18). Genes: trpD (D7231_08180, A0A3B0BV04)
  N-(5-phospho-beta-D-ribosyl)anthranilate + diphosphate = 5-phospho-alpha-D-ribose 1-diphosphate + anthranilate [RHEA:11768]
Step 3 of 5: phosphoribosylanthranilate isomerase (EC 5.3.1.24); 1-(5-phosphoribosyl)-5-[(5-phosphoribosylamino)methylideneamino]imidazole-4-carboxamide isomerase (EC 5.3.1.16). Genes: priA (D7231_07735, A0A3B0BSH1)
  N-(5-phospho-beta-D-ribosyl)anthranilate = 1-(2-carboxyphenylamino)-1-deoxy-D-ribulose 5-phosphate [RHEA:21540]
  1-(5-phospho-beta-D-ribosyl)-5-[(5-phospho-beta-D-ribosylamino)methylideneamino]imidazole-4-carboxamide = 5-[(5-phospho-1-deoxy-D-ribulos-1-ylimino)methylamino]-1-(5-phospho-beta-D-ribosyl)imidazole-4-carboxamide [RHEA:15469]
Step 4 of 5: indole-3-glycerol-phosphate synthase (EC 4.1.1.48). Genes: trpC (D7231_07680, A0A3B0BSG1)
  1-(2-carboxyphenylamino)-1-deoxy-D-ribulose 5-phosphate + H(+) = (1S,2R)-1-C-(indol-3-yl)glycerol 3-phosphate + CO2 + H2O [RHEA:23476]
Step 5 of 5: tryptophan synthase (EC 4.2.1.20). Genes: trpB (D7231_07675, A0A3B0BTD0), trpA (D7231_07670, A0A3B0BUP6)
  (1S,2R)-1-C-(indol-3-yl)glycerol 3-phosphate + L-serine = D-glyceraldehyde 3-phosphate + L-tryptophan + H2O [RHEA:10532]

Pathway: L-tryptophan biosynthesis (amino-acid biosynthesis) in Streptomyces klenkii.
